Organism: Falsigemmobacter faecalis. Proteins placed by automatic annotation (unreviewed entries).

Sub-pathway: dTMP from thymine
Step 1 of 2: thymidine phosphorylase (EC 2.4.2.4); pyrimidine-nucleoside phosphorylase (EC 2.4.2.2). Genes: deoA (EG244_04805, A0A3P3DW66)
  thymidine + phosphate = 2-deoxy-alpha-D-ribose 1-phosphate + thymine [RHEA:16037]

Pathway: dTMP biosynthesis via salvage pathway (pyrimidine metabolism) in Falsigemmobacter faecalis.
